Protoheme biosynthesis in Nonlabens xylanidelens

Class: Porphyrin-containing compound metabolism. Proteins placed by automatic annotation (unreviewed entries).

Sub-pathway: protoheme from protoporphyrin-IX
Step 1 of 1: protoporphyrin ferrochelatase (EC 4.98.1.1); coproporphyrin ferrochelatase (EC 4.99.1.9). Genes: hemH (LY01_00235, A0A2S6IQH7)
  heme b + 2 H(+) = protoporphyrin IX + Fe(2+) [RHEA:22584]
  Fe-coproporphyrin III + 2 H(+) = coproporphyrin III + Fe(2+) [RHEA:49572]
